Biotin biosynthesis in Nocardiopsis aegyptia

Class: Cofactor biosynthesis. Proteins placed by automatic annotation (unreviewed entries).

Sub-pathway: 7,8-diaminononanoate from 8-amino-7-oxononanoate (SAM route)
Step 1 of 1: adenosylmethionine--8-amino-7-oxononanoate transaminase (EC 2.6.1.62). Genes: bioA (HNR10_001530, A0A7Z0J9Q5)
  (8S)-8-amino-7-oxononanoate + S-adenosyl-L-methionine = S-adenosyl-4-methylsulfanyl-2-oxobutanoate + (7R,8S)-7,8-diammoniononanoate [RHEA:16861]

Sub-pathway: biotin from 7,8-diaminononanoate
Step 1 of 2: dethiobiotin synthase (EC 6.3.3.3). Genes: bioD (HNR10_001529, A0A7Z0J902)
  (7R,8S)-7,8-diammoniononanoate + CO2 + ATP = (4R,5S)-dethiobiotin + ADP + phosphate + 3 H(+) [RHEA:15805]
Step 2 of 2: biotin synthase (EC 2.8.1.6). Genes: bioB (HNR10_006076, A0A7Z0ETV9)
  (4R,5S)-dethiobiotin + (sulfur carrier)-SH + 2 reduced [2Fe-2S]-[ferredoxin] + 2 S-adenosyl-L-methionine = (sulfur carrier)-H + biotin + 2 5'-deoxyadenosine + 2 L-methionine + 2 oxidized [2Fe-2S]-[ferredoxin] [RHEA:22060]
